Galactose metabolism in Zosterops borbonicus

Class: Carbohydrate metabolism. Proteins placed by automatic annotation (unreviewed entries).

Member: aldose 1-epimerase (EC 5.1.3.3). Genes: HGM15179_007323 (A0A8K1LMZ2)
  alpha-D-glucose = beta-D-glucose [RHEA:10264]
  alpha-D-galactose = beta-D-galactose [RHEA:28675]
Member: UDP-glucose--hexose-1-phosphate uridylyltransferase (EC 2.7.7.12). Genes: HGM15179_006056 (A0A8K1LNP4)
  alpha-D-galactose 1-phosphate + UDP-alpha-D-glucose = alpha-D-glucose 1-phosphate + UDP-alpha-D-galactose [RHEA:13989]
